EMBL GEMs Peptoniphilus urinimassiliensis Marseille P3195: Glycine and Serine Metabolism
Organism: Peptoniphilus urinimassiliensis Marseille P3195
9 reactions and 7 genes.
The model file names no subsystems; reactions are grouped by the subsystem or pathway that their identifiers have in BiGG, VMH, KEGG or MetaCyc, so a group may be only a fragment of its pathway.

- NADP+ + D-Serine <=> 2-Aminomalonate semialdehyde + H+ + NADPH in the cytosol. D-serine dehydrogenase, no gene assigned.
- NADP+ + L-Serine <=> 2-Aminomalonate semialdehyde + H+ + NADPH in the cytosol. L-serine dehydrogenase (EC 1.1.1.276), no gene assigned.
- ATP + (R)-Glycerate => D-Glycerate 2-phosphate + ADP + H+ in the cytosol. Glycerate kinase (EC 2.7.1.31), no gene assigned.
- 3-Phospho-D-glycerate + NAD+ => 3-Phosphohydroxypyruvate + H+ + NADH in the cytosol. Phosphoglycerate dehydrogenase (EC 1.1.1.95), encoded by WP_077074837.1.
- 3-Phosphohydroxypyruvate + L-Glutamate => 2-Oxoglutarate + O-Phospho-L-serine in the cytosol. Phosphoserine transaminase (EC 2.6.1.52), encoded by WP_077074836.1.
- H2O + O-Phospho-L-serine => Phosphate + L-Serine in the cytosol. Phosphoserine phosphatase (L-serine) (EC 3.1.3.3), encoded by WP_077074517.1 or WP_077075008.1.
- L-Serine + 5,6,7,8-Tetrahydrofolate <=> Glycine + H2O + 5,10-Methylenetetrahydrofolate in the cytosol. Glycine hydroxymethyltransferase, reversible (EC 2.1.2.1), encoded by WP_077075088.1.
- Acetyl-CoA + Glycine <=> L-2-Amino-3-oxobutanoate + CoA in the cytosol. Glycine C-acetyltransferase (EC 2.3.1.37), no gene assigned.
- L-Serine => Ammonium + Pyruvate in the cytosol. L-serine deaminase (EC 4.3.1.19), encoded by WP_077074639.1 and WP_077074640.1.